FoF1-type ATP synthase in Rivularia PCC 7116

Genome GCF_000316665.1 (Cyanobacteriota); 9 of 12 orthologous groups present.

- AtpA, FoF1-type ATP synthase, alpha subunit (COG0056; EC 7.1.2.2): RIV7116_RS17775 (WP_015119689.1, 506 aa)
- AtpD, FoF1-type ATP synthase, beta subunit (COG0055; EC 7.1.2.2): RIV7116_RS11920 (WP_015118548.1, 483 aa)
- AtpG, FoF1-type ATP synthase, gamma subunit (COG0224; EC 7.1.2.2): RIV7116_RS17780 (WP_015119690.1, 314 aa)
- AtpH, FoF1-type ATP synthase, delta subunit (COG0712; EC 7.1.2.2): RIV7116_RS17770 (WP_015119688.1, 183 aa)
- AtpC, FoF1-type ATP synthase, epsilon subunit (COG0355; EC 7.1.2.2): RIV7116_RS11915 (WP_015118547.1, 137 aa)
- AtpB, FoF1-type ATP synthase, membrane subunit a (COG0356; EC 7.1.2.2): RIV7116_RS17750 (WP_044291021.1, 251 aa)
- AtpF, FoF1-type ATP synthase, membrane subunit b or b' (COG0711; EC 7.1.2.2): RIV7116_RS17760 (WP_015119686.1, 163 aa), RIV7116_RS17765 (WP_015119687.1, 185 aa)
- AtpE, FoF1-type ATP synthase, membrane subunit c/Archaeal/vacuolar-type H+-ATPase, subunit K (COG0636; EC 7.1.2.2): RIV7116_RS17755 (WP_015119685.1, 81 aa)
- Atp1, FoF1-type ATP synthase subunit Atp1, cyanobacterial family (COG5756; EC 7.1.2.2): RIV7116_RS17745 (WP_015119683.1, 144 aa)
Not found in this genome: AtpI (COG3312), AtpZ (COG5336), AtpR (COG5757)
